2-deoxy-D-ribose 1-phosphate degradation in Chitinophaga ginsengisegetis

Class: Carbohydrate degradation. Proteins placed by automatic annotation (unreviewed entries).

Sub-pathway: D-glyceraldehyde 3-phosphate and acetaldehyde from 2-deoxy-alpha-D-ribose 1-phosphate
Step 2 of 2: deoxyribose-phosphate aldolase (EC 4.1.2.4). Genes: deoC (SAMN05660461_2488, A0A1T5NPM8)
  2-deoxy-D-ribose 5-phosphate = D-glyceraldehyde 3-phosphate + acetaldehyde [RHEA:12821]
